MapMan bin: Cellular respiration > oxidative phosphorylation > NADH dehydrogenase complex > non-core modules > component P2
Species: Quercus lobata
Database: MapMan bin assignment (PLAZA 5.0)
Identifier: 2.4.1.4.9
Parent bin: Cellular respiration > oxidative phosphorylation > NADH dehydrogenase complex > non-core modules

Genes assigned to this bin (1):
- LOC115979137 (copper ion binding protein)
